MapMan bin: Cellular respiration > oxidative phosphorylation > cytochrome c oxidase complex > accessory assembly components > membrane insertase component COX18/Oxa1
Species: Oryza sativa Japonica Group
Database: MapMan bin assignment (MapMan store resource 541)
Identifier: 2.4.5.3.6
Parent bin: Cellular respiration > oxidative phosphorylation > cytochrome c oxidase complex > accessory assembly components

Genes assigned to this bin (2):
- LOC4331399 (mitochondrial inner membrane protein OXA1-like)
- LOC4349143 (mitochondrial inner membrane protein OXA1-like)
